DTMP biosynthesis via salvage pathway in Rotaria socialis

Class: Pyrimidine metabolism. Proteins placed by automatic annotation (unreviewed entries).

Sub-pathway: dTMP from thymine
Step 1 of 2: thymidine phosphorylase (EC 2.4.2.4); pyrimidine-nucleoside phosphorylase (EC 2.4.2.2). Genes: UJA718_LOCUS17847 (A0A817RF05), UJA718_LOCUS12799 (A0A820J909)
  thymidine + phosphate = 2-deoxy-alpha-D-ribose 1-phosphate + thymine [RHEA:16037]
